Organism: Brachypodium distachyon
Source: MapMan bin assignment (PLAZA 5.0)

Genes assigned to this bin (3):
- LOC100844088 (NHP2-like protein 1)
- LOC100824839 (NHP2-like protein 1)
- LOC100824602 (H/ACA ribonucleoprotein complex subunit 2-like protein)

MapMan bin: RNA processing > pre-mRNA splicing > U2-type-intron-specific major spliceosome > U4/U6 small nuclear ribonucleoprotein particle (snRNP) > protein factor (NHP2L1/SNU13)
Identifier: 16.2.1.3.4
Parent bin: RNA processing > pre-mRNA splicing > U2-type-intron-specific major spliceosome > U4/U6 small nuclear ribonucleoprotein particle (snRNP)
